# Lysine biosynthesis - Brevibacillus brevis
KEGG pathway bbe00300
Organism: Brevibacillus brevis (Prokaryotes > Bacteria > Bacilli > Brevibacillus)
Projected from a reference pathway through KEGG orthologs, so not all of it need apply to this organism.
Class: Metabolism > Amino acid metabolism

[Lysine biosynthesis, DAP aminotransferase pathway, aspartate => lysine (module M00527, complete in this genome)]
1. L-Aspartate => 4-Phospho-L-aspartate. ATP + L-Aspartate <=> ADP + 4-Phospho-L-aspartate (R00480, EC 2.7.2.4). Catalysed by aspartate kinase: lysC (BBR47_16810), dapG (BBR47_34180), yclM (BBR47_48400).
2. 4-Phospho-L-aspartate => L-Aspartate 4-semialdehyde. L-Aspartate 4-semialdehyde + Orthophosphate + NADP+ <=> 4-Phospho-L-aspartate + NADPH + H+ (R02291, EC 1.2.1.11). Catalysed by aspartate-semialdehyde dehydrogenase: asd (BBR47_34190).
3. L-Aspartate 4-semialdehyde => (2S,4S)-4-Hydroxy-2,3,4,5-tetrahydrodipicolinate. L-Aspartate 4-semialdehyde + Pyruvate <=> (2S,4S)-4-Hydroxy-2,3,4,5-tetrahydrodipicolinate + H2O (R10147, EC 4.3.3.7). Catalysed by 4-hydroxy-tetrahydrodipicolinate synthase: dapA (BBR47_34170).
4. (2S,4S)-4-Hydroxy-2,3,4,5-tetrahydrodipicolinate => 2,3,4,5-Tetrahydrodipicolinate. 2,3,4,5-Tetrahydrodipicolinate + NAD+ + H2O <=> (2S,4S)-4-Hydroxy-2,3,4,5-tetrahydrodipicolinate + NADH + H+ (R04198, EC 1.17.1.8). Catalysed by 4-hydroxy-tetrahydrodipicolinate reductase: dapB (BBR47_24960). Alternatively: 2,3,4,5-Tetrahydrodipicolinate + NADP+ + H2O <=> (2S,4S)-4-Hydroxy-2,3,4,5-tetrahydrodipicolinate + NADPH + H+ (R04199, EC 1.17.1.8). Catalysed by 4-hydroxy-tetrahydrodipicolinate reductase: dapB.
5. 2,3,4,5-Tetrahydrodipicolinate <=> LL-2,6-Diaminoheptanedioate. LL-2,6-Diaminoheptanedioate + 2-Oxoglutarate <=> 2,3,4,5-Tetrahydrodipicolinate + L-Glutamate + H2O (R07613, EC 2.6.1.83). Catalysed by LL-diaminopimelate aminotransferase: BBR47_48670.
6. LL-2,6-Diaminoheptanedioate <=> meso-2,6-Diaminoheptanedioate (R02735, EC 5.1.1.7). Catalysed by diaminopimelate epimerase: BBR47_28630, dapF (BBR47_41170).
7. meso-2,6-Diaminoheptanedioate => L-Lysine. meso-2,6-Diaminoheptanedioate <=> L-Lysine + CO2 (R00451, EC 4.1.1.20). Catalysed by diaminopimelate decarboxylase: lysA (BBR47_24040), BBR47_42450.

[Lysine biosynthesis, acetyl-DAP pathway, aspartate => lysine (module M00525, partly present)]
1. L-Aspartate => 4-Phospho-L-aspartate. Reaction R00480 (lysC, dapG, yclM), as in step 1 of module M00527.
2. 4-Phospho-L-aspartate => L-Aspartate 4-semialdehyde. Reaction R02291 (asd), as in step 2 of module M00527.
3. L-Aspartate 4-semialdehyde => (2S,4S)-4-Hydroxy-2,3,4,5-tetrahydrodipicolinate. Reaction R10147 (dapA), as in step 3 of module M00527.
4. (2S,4S)-4-Hydroxy-2,3,4,5-tetrahydrodipicolinate => 2,3,4,5-Tetrahydrodipicolinate. Reaction R04198 (dapB), as in step 4 of module M00527. Alternatively: Reaction R04199 (dapB), as in step 4 of module M00527.
5. 2,3,4,5-Tetrahydrodipicolinate => N-Acetyl-L-2-amino-6-oxopimelate. 2,3,4,5-Tetrahydrodipicolinate + Acetyl-CoA + H2O <=> N-Acetyl-L-2-amino-6-oxopimelate + CoA (R04364, EC 2.3.1.89). Catalysed by tetrahydrodipicolinate N-acetyltransferase: dapD (BBR47_39110).
6. N-Acetyl-L-2-amino-6-oxopimelate => N6-Acetyl-LL-2,6-diaminoheptanedioate. Reaction R04467. No gene is listed for this step.
7. N6-Acetyl-LL-2,6-diaminoheptanedioate <=> LL-2,6-Diaminoheptanedioate. N6-Acetyl-LL-2,6-diaminoheptanedioate + H2O <=> Acetate + LL-2,6-Diaminoheptanedioate (R02733, EC 3.5.1.47). Catalysed by N-acetyldiaminopimelate deacetylase: dapE (BBR47_39090).
8. LL-2,6-Diaminoheptanedioate <=> meso-2,6-Diaminoheptanedioate. Reaction R02735 (BBR47_28630, dapF), as in step 6 of module M00527.
9. meso-2,6-Diaminoheptanedioate => L-Lysine. Reaction R00451 (lysA, BBR47_42450), as in step 7 of module M00527.

[Lysine biosynthesis, succinyl-DAP pathway, aspartate => lysine (module M00016, partly present)]
1. L-Aspartate => 4-Phospho-L-aspartate. Reaction R00480 (lysC, dapG, yclM), as in step 1 of module M00527.
2. 4-Phospho-L-aspartate => L-Aspartate 4-semialdehyde. Reaction R02291 (asd), as in step 2 of module M00527.
3. L-Aspartate 4-semialdehyde => (2S,4S)-4-Hydroxy-2,3,4,5-tetrahydrodipicolinate. Reaction R10147 (dapA), as in step 3 of module M00527.
4. (2S,4S)-4-Hydroxy-2,3,4,5-tetrahydrodipicolinate => 2,3,4,5-Tetrahydrodipicolinate. Reaction R04198 (dapB), as in step 4 of module M00527. Alternatively: Reaction R04199 (dapB), as in step 4 of module M00527.
5. 2,3,4,5-Tetrahydrodipicolinate => N-Succinyl-2-L-amino-6-oxoheptanedioate. Reaction R04365. No gene is listed for this step.
6. N-Succinyl-2-L-amino-6-oxoheptanedioate <=> N-Succinyl-LL-2,6-diaminoheptanedioate. N-Succinyl-LL-2,6-diaminoheptanedioate + 2-Oxoglutarate <=> N-Succinyl-2-L-amino-6-oxoheptanedioate + L-Glutamate (R04475, EC 2.6.1.17). Catalysed by acetylornithine/N-succinyldiaminopimelate aminotransferase: dapC (BBR47_39100), argD (BBR47_53010).
7. N-Succinyl-LL-2,6-diaminoheptanedioate => LL-2,6-Diaminoheptanedioate. N-Succinyl-LL-2,6-diaminoheptanedioate + H2O <=> Succinate + LL-2,6-Diaminoheptanedioate (R02734, EC 3.5.1.18). Catalysed by succinyl-diaminopimelate desuccinylase: BBR47_17630, BBR47_25710, ytjP (BBR47_43670).
8. LL-2,6-Diaminoheptanedioate <=> meso-2,6-Diaminoheptanedioate. Reaction R02735 (BBR47_28630, dapF), as in step 6 of module M00527.
9. meso-2,6-Diaminoheptanedioate => L-Lysine. Reaction R00451 (lysA, BBR47_42450), as in step 7 of module M00527.

[Further reactions]
* 2-Oxoadipate <=> L-2-Aminoadipate. L-2-Aminoadipate + 2-Oxoglutarate <=> 2-Oxoadipate + L-Glutamate (R01939, EC 2.6.1.39). Catalysed by 2-aminoadipate transaminase: BBR47_41830.
* meso-2,6-Diaminoheptanedioate => UDP-N-acetylmuramoyl-L-alanyl-gamma-D-glutamyl-meso-2,6-diaminopimelate. ATP + UDP-N-acetylmuramoyl-L-alanyl-D-glutamate + meso-2,6-Diaminoheptanedioate <=> ADP + Orthophosphate + UDP-N-acetylmuramoyl-L-alanyl-gamma-D-glutamyl-meso-2,6-diaminopimelate (R02788, EC 6.3.2.13). Catalysed by UDP-N-acetylmuramoyl-L-alanyl-D-glutamate--2,6-diaminopimelate ligase: murE (BBR47_38410).
* UDP-N-acetylmuramoyl-L-alanyl-gamma-D-glutamyl-meso-2,6-diaminopimelate => UDP-N-acetylmuramoyl-L-alanyl-D-glutamyl-6-carboxy-L-lysyl-D-alanyl-D-alanine. ATP + UDP-N-acetylmuramoyl-L-alanyl-gamma-D-glutamyl-meso-2,6-diaminopimelate + D-Alanyl-D-alanine <=> ADP + Orthophosphate + UDP-N-acetylmuramoyl-L-alanyl-D-glutamyl-6-carboxy-L-lysyl-D-alanyl-D-alanine (R04617, EC 6.3.2.10). Catalysed by UDP-N-acetylmuramoyl-tripeptide--D-alanyl-D-alanine ligase: BBR47_19590, murF (BBR47_20520).
* L-Homoserine <=> L-Aspartate 4-semialdehyde. L-Homoserine + NAD+ <=> L-Aspartate 4-semialdehyde + NADH + H+ (R01773, EC 1.1.1.3). Catalysed by homoserine dehydrogenase: hom (BBR47_18540), BBR47_30190, BBR47_30780, BBR47_37550.
* L-Homoserine <=> L-Aspartate 4-semialdehyde. L-Homoserine + NADP+ <=> L-Aspartate 4-semialdehyde + NADPH + H+ (R01775, EC 1.1.1.3). Catalysed by homoserine dehydrogenase: hom, BBR47_30190, BBR47_30780, BBR47_37550.

[Modules complete in this genome]
* Lysine biosynthesis, DAP aminotransferase pathway, aspartate => lysine (M00527)
